Lipopolysaccharide biosynthesis - Campylobacter rectus
KEGG pathway crx00540
Organism: Campylobacter rectus (Prokaryotes > Bacteria > Campylobacterota > Campylobacter)
The steps and any description are KEGG's general ones. This genome's genes are matched to them by orthology.
Class: Metabolism > Glycan biosynthesis and metabolism

[KDO2-lipid A biosynthesis, Raetz pathway, LpxL-LpxM type (module M00060, partly present)]
Step 1: UDP-N-acetyl-alpha-D-glucosamine => UDP-3-O-(3-hydroxytetradecanoyl)-N-acetylglucosamine. (3R)-3-Hydroxytetradecanoyl-[acyl-carrier protein] + UDP-N-acetyl-alpha-D-glucosamine <=> Acyl-carrier protein + UDP-3-O-(3-hydroxytetradecanoyl)-N-acetylglucosamine (R04567, EC 2.3.1.129). Catalysed by UDP-N-acetylglucosamine acyltransferase: lpxA (CRECT_2115).
Step 2: UDP-3-O-(3-hydroxytetradecanoyl)-N-acetylglucosamine => UDP-3-O-(3-hydroxytetradecanoyl)-D-glucosamine. UDP-3-O-(3-hydroxytetradecanoyl)-N-acetylglucosamine + H2O <=> UDP-3-O-(3-hydroxytetradecanoyl)-D-glucosamine + Acetate (R04587, EC 3.5.1.108). Catalysed by UDP-3-O-[3-hydroxymyristoyl] N-acetylglucosamine deacetylase: lpxC (CRECT_1967).
Step 3: UDP-3-O-(3-hydroxytetradecanoyl)-D-glucosamine => UDP-2,3-bis(3-hydroxytetradecanoyl)glucosamine. UDP-3-O-(3-hydroxytetradecanoyl)-D-glucosamine + (3R)-3-Hydroxytetradecanoyl-[acyl-carrier protein] <=> UDP-2,3-bis(3-hydroxytetradecanoyl)glucosamine + Acyl-carrier protein (R04550, EC 2.3.1.191). Catalysed by UDP-3-O-[3-hydroxymyristoyl] glucosamine N-acyltransferase: lpxD (CRECT_1153).
Step 4: UDP-2,3-bis(3-hydroxytetradecanoyl)glucosamine => Lipid X. UDP-2,3-bis(3-hydroxytetradecanoyl)glucosamine + H2O <=> UMP + Lipid X (R04549, EC 3.6.1.54). Catalysed by UDP-2,3-diacylglucosamine hydrolase: lpxH (CRECT_2096).
Step 5: UDP-2,3-bis(3-hydroxytetradecanoyl)glucosamine + Lipid X => Lipid A disaccharide. UDP-2,3-bis(3-hydroxytetradecanoyl)glucosamine + Lipid X <=> UDP + Lipid A disaccharide (R04606, EC 2.4.1.182). Catalysed by lipid-A-disaccharide synthase: lpxB (CRECT_2099).
Step 6: Lipid A disaccharide => 2,3,2'3'-Tetrakis(3-hydroxytetradecanoyl)-D-glucosaminyl-1,6-beta-D-glucosamine 1,4'-bisphosphate. ATP + Lipid A disaccharide <=> ADP + 2,3,2'3'-Tetrakis(3-hydroxytetradecanoyl)-D-glucosaminyl-1,6-beta-D-glucosamine 1,4'-bisphosphate (R04657, EC 2.7.1.130). Catalysed by tetraacyldisaccharide 4'-kinase: lpxK (CRECT_1401).
Step 7: 2,3,2'3'-Tetrakis(3-hydroxytetradecanoyl)-D-glucosaminyl-1,6-beta-D-glucosamine 1,4'-bisphosphate => 3-Deoxy-D-manno-octulosonyl-lipid IV(A). 2,3,2'3'-Tetrakis(3-hydroxytetradecanoyl)-D-glucosaminyl-1,6-beta-D-glucosamine 1,4'-bisphosphate + CMP-3-deoxy-D-manno-octulosonate <=> 3-Deoxy-D-manno-octulosonyl-lipid IV(A) + CMP (R04658, EC 2.4.99.12). Catalysed by 3-deoxy-D-manno-octulosonic-acid transferase: kdtA (CRECT_1504).
Step 8: 3-Deoxy-D-manno-octulosonyl-lipid IV(A) => KDO2-lipid IVA. 3-Deoxy-D-manno-octulosonyl-lipid IV(A) + CMP-3-deoxy-D-manno-octulosonate <=> KDO2-lipid IVA + CMP (R05074, EC 2.4.99.13). Catalysed by 3-deoxy-D-manno-octulosonic-acid transferase: kdtA.
Step 9: KDO2-lipid IVA => Lauroyl-KDO2-lipid IV(A). Dodecanoyl-[acyl-carrier protein] + KDO2-lipid IVA <=> Lauroyl-KDO2-lipid IV(A) + Acyl-carrier protein (R05146, EC 2.3.1.241). Catalysed by Kdo2-lipid IVA lauroyltransferase/acyltransferase: waaM (CRECT_1693).
Step 10: Lauroyl-KDO2-lipid IV(A) => KDO2-lipid A. Reaction R05075. No gene is listed for this step.

[Further reactions]
- 1-Dephospho-KDO2-lipid A => 1-PEtN-KDO2-lipid A. Phosphatidylethanolamine + 1-Dephospho-KDO2-lipid A <=> Diacylglycerol + 1-PEtN-KDO2-lipid A (R12202, EC 2.7.8.43). Catalysed by lipid A ethanolaminephosphotransferase: eptC (CRECT_0428).
- KDO2-lipid A => KDO2-lipid A 1-(2-aminoethyl diphosphate). Phosphatidylethanolamine + KDO2-lipid A <=> Diacylglycerol + KDO2-lipid A 1-(2-aminoethyl diphosphate) (R11555, EC 2.7.8.43). Catalysed by lipid A ethanolaminephosphotransferase: eptC.
- KDO2-lipid A 1-(2-aminoethyl diphosphate) => KDO2-lipid A 1,4'-bis(2-aminoethyl diphosphate). Phosphatidylethanolamine + KDO2-lipid A 1-(2-aminoethyl diphosphate) <=> Diacylglycerol + KDO2-lipid A 1,4'-bis(2-aminoethyl diphosphate) (R11557, EC 2.7.8.43). Catalysed by lipid A ethanolaminephosphotransferase: eptC.
- Octadecanoyl-[acyl-carrier protein] + H. pylori KDO2-lipid IVA <=> Stearoyl-KDO2-lipid IVA + Acyl-carrier protein (R12193, EC 2.3.1.-). Catalysed by Kdo2-lipid IVA lauroyltransferase/acyltransferase: waaM.
- 3-Deoxy-D-manno-octulosonyl-lipid IV(A) + CMP-3-deoxy-D-manno-octulosonate <=> Di[3-deoxy-D-manno-octulosonyl]-lipid IV(A) + CMP (R06285, EC 2.4.99.13). Catalysed by 3-deoxy-D-manno-octulosonic-acid transferase: kdtA.

[Other genes on the map]
- waaC (CRECT_1692): heptosyltransferase I [K02841; EC 2.4.99.23]
- CRECT_1707: glycosyltransferase, family 9 [K02843; EC 2.4.99.24]
- waaQ (CRECT_1695): heptosyltransferase III [K02849; EC 2.4.99.25]
- CRECT_1706: glycosyltransferase, family 1 [K02844; EC 2.4.1.-]
